starch biosynthesis

Organism: Brassica oleracea var. capitata
Source: Boleracea_capitataCyc enzyme list, placed on PMN pathways by enzyme name (computationally predicted pathway/genome database)

Identifier: PWY-622
Pathway class: Glycogen and Starch Biosynthesis
Part of: superpathway of sucrose and starch metabolism I (non-photosynthetic tissue)
Linked pathways: 3-phospho-D-glycerate -> Calvin-Benson-Bassham cycle; β-D-fructofuranose 6-phosphate -> Calvin-Benson-Bassham cycle; starch -> starch degradation II
Expected taxonomic range: Rhodophyta; Cyanobacteriota; Viridiplantae
Evidence in the reference record: experimental
References: PMID 10929100, 18400487, 23393426, 18815382, 11208806, 21185717, 12239416

Summary (from the reference record of this pathway):
General Background Glycogen and starch, megadalton-sized glucose polymers, are the major reservoir of readily available energy and carbon compounds in most living organisms, ranging from archaea, eubacteria and yeasts, up to higher eukaryotes including plants and animals. Only parasites seem to lack enzymes for the metabolism of these compounds [PMID 12175798]. The linkages between the glucose units in glycogen are comprised of approximately 90% α-1,4 linkages, with the remainder being α-1,6 branch glucosyl linkages. The average chain length is about 12 to 14 glucose units. T he structure of starch in higher plants differs from that of glycogen in animals and bacteria in that amylopectin, a major component of starch, has a highly organized structure designated as tandem-cluster structure, in which the structural unit clusters are tandem-linked to form amylopectin molecules. The tandem-cluster structure of amylopectin is considered to be synthesized by concerted reactions catalyzed by three classes of enzymes, i.e. starch synthase, starch branching enzyme and starch debranching enzyme, each of which is composed of multiple isozymes having different contribution to the cluster structure. In contrast, it is generally accepted that glycogen can be synthesized by a single form of glycogen synthase and glycogen branching enzyme in animals and bacteria. Glycogen and starch synthases are classified in two large and distinct famillies: the mammalian and yeast enzymes utilize UDP-α-D-glucose as the glucosyl group donor (see glycogen biosynthesis), while bacterial and plant enzymes prefer ADP-α-D-glucose (see glycogen biosynthesis I (from ADP-D-Glucose) and starch biosynthesis). It has been reported that cyanobacteria synthesize glycogen while red algae produce floridean-starch with structure that is intermediate between starch and glycogen, and that green algae accumulate amylopectin-like polysaccharides. However, some cyanobacteria have distinct α-polyglucans (which were designated as semi-amylopectin), making them a transition point between glycogen and starch biosynthesis [PMID 15695453]. About This Pathway Starch is an α-glucan. Its counter part in animals is glycogen. There are two types of starch: amylose and amylopectin. Amylose contains up to several thousand α-glucosyl units linked almost exclusively in α(1->4) linkage with very few branches of α(1->6) linkage. Amylose accounts for 30% of starch. Amylopectin, on the other hand is a much more branched molecule and contains up to several million glucosyl residues. Amylopectin accounts for 70% of starch. Starch is synthesized in plastids, including chloroplasts in photosynthetic tissues and amyloplasts in non-photosynthetic tissues such as seeds, roots, and tubers. Starch synthesized in chloroplasts of photosynthetic tissues is degraded to hexoses during the dark period. The derived hexoses are exported to the cytosol and used in sucrose synthesis. But the majority of hexoses derived from starch degradation are converted to triose phosphate which is then transported to the cytosol for sucrose synthesis. Sucrose can be readily transported to non-photosynthetic tissues to support plant growth or for starch synthesis in amyloplasts. The starch biosynthesis pathway depicted here includes both chloroplast and amyloplast pathways. The starting point for chloroplast pathway is fructose-6-phosphate, a product of photosynthetic carbon fixation. The starting point for amyloplast pathway is glucose-1-phosphate, a product of sucrose degradation. Studies from potato, pea, and maize indicate that glucose-6-phosphate, in addition to glucose-1-phosphate, can be imported into the amyloplast and can serve as the starting point for starch biosynthesis [PMID 10929100].

Reactions in order:
1. β-D-fructofuranose 6-phosphate <=> α-D-glucose 6-phosphate (EC 5.3.1.9; PGLUCISOM-RXN)
   enzyme: glucose-6-phosphate isomerase, encoded by Bol042185
2. D-glucopyranose 6-phosphate <=> α-D-glucopyranose 1-phosphate (EC 5.4.2.2; PHOSPHOGLUCMUT-RXN)
   enzyme: phosphoglucomutase, encoded by Bol029405, Bol036938, Bol021349, Bol028605, Bol016185
3. H+ + α-D-glucopyranose 1-phosphate + ATP => ADP-α-D-glucose + diphosphate (EC 2.7.7.27; GLUC1PADENYLTRANS-RXN)
   enzyme: glucose-1-phosphate adenylyltransferase, encoded by Bol007736, Bol041003, Bol010501, Bol007129, Bol018540, Bol043096, Bol028154, Bol013368, Bol034698
4. ADP-α-D-glucose + a (1→4)-α-D-glucan => ADP + a (1→4)-α-D-glucan (EC 2.4.1.21; GLYCOGENSYN-RXN)
   enzyme: glycogen synthase, encoded by Bol010198, Bol036632, Bol022442
5. a (1→4)-α-D-glucan => a (1,6)-α-D-glucosyl-(1,4)-α-glucan (EC 2.4.1.18; RXN-14371)
   enzyme: 1,4-alpha-glucan branching enzyme, encoded by Bol033340, Bol037721, Bol011731, Bol010041, Bol004719
6. n (1,6)-α-D-glucosyl-(1,4)-α-glucan + n H2O => n maltooligosaccharide + n (1,6)-α-D-glucosyl-(1,4)-α-glucan (EC 3.2.1.68; RXN-14380)
   enzyme: Isoamylase, encoded by Bol021863, Bol025614, Bol040813
7. n (1,6)-α-D-glucosyl-(1,4)-α-glucan => n amylopectin (RXN-14374; location: chloroplast stroma)
   no enzyme is linked to this step in the database
8. ADP-α-D-glucose + n (1→4)-α-D-glucan => ADP + n α-amylose (EC 2.4.1.242; RXN-14378)
   no enzyme is linked to this step in the database
   follows step 4
9. n α-amylose => n amylopectin (EC 2.4.1.18; RXN-14372)
   no enzyme is linked to this step in the database
10. n amylopectin + α-amylose => n starch (RXN-14373)
   no enzyme is linked to this step in the database
   follows step 8, 7

Genes (26): Bol042185, Bol029405, Bol036938, Bol021349, Bol028605, Bol016185, Bol007736, Bol041003, Bol010501, Bol007129, Bol018540, Bol043096, Bol028154, Bol013368, Bol034698, Bol010198, Bol036632, Bol022442, Bol033340, Bol037721, Bol011731, Bol010041, Bol004719, Bol021863, Bol025614, Bol040813
